Cell cycle organisation > mitosis and meiosis > metaphase to anaphase transition > Anaphase-Promoting Complex/Cyclosome (APC/C)-dependent ubiquitination
Ananas comosus, MapMan bin assignment (PLAZA 5.0)

Identifier: 13.3.3.1
Parent bin: Cell cycle organisation > mitosis and meiosis > metaphase to anaphase transition
Child terms with annotated genes: Cell cycle organisation > mitosis and meiosis > metaphase to anaphase transition > Anaphase-Promoting Complex/Cyclosome (APC/C)-dependent ubiquitination > APC/C E3 ubiquitin protein ligase complex (10); Cell cycle organisation > mitosis and meiosis > metaphase to anaphase transition > Anaphase-Promoting Complex/Cyclosome (APC/C)-dependent ubiquitination > E2 ubiquitin-conjugating protein (3); Cell cycle organisation > mitosis and meiosis > metaphase to anaphase transition > Anaphase-Promoting Complex/Cyclosome (APC/C)-dependent ubiquitination > activator protein (FZR) (2); Cell cycle organisation > mitosis and meiosis > metaphase to anaphase transition > Anaphase-Promoting Complex/Cyclosome (APC/C)-dependent ubiquitination > activator protein (CDC20) (5); Cell cycle organisation > mitosis and meiosis > metaphase to anaphase transition > Anaphase-Promoting Complex/Cyclosome (APC/C)-dependent ubiquitination > regulatory protein (OSD1/UVI4) (1)

Cell cycle organisation > mitosis and meiosis > metaphase to anaphase transition > Anaphase-Promoting Complex/Cyclosome (APC/C)-dependent ubiquitination > APC/C E3 ubiquitin protein ligase complex (10):
Aco011063, Aco025769, LOC109721816, Aco008145, LOC109711878, Aco006194, Aco015691, LOC109707544, LOC109723826, LOC109712895

Cell cycle organisation > mitosis and meiosis > metaphase to anaphase transition > Anaphase-Promoting Complex/Cyclosome (APC/C)-dependent ubiquitination > E2 ubiquitin-conjugating protein (3):
Aco012466, LOC109709442, LOC109723916

Cell cycle organisation > mitosis and meiosis > metaphase to anaphase transition > Anaphase-Promoting Complex/Cyclosome (APC/C)-dependent ubiquitination > activator protein (FZR) (2):
LOC109709378, LOC109714371

Cell cycle organisation > mitosis and meiosis > metaphase to anaphase transition > Anaphase-Promoting Complex/Cyclosome (APC/C)-dependent ubiquitination > activator protein (CDC20) (5):
Aco013076, Aco015146, Aco020079, LOC109714493, Aco013077

Cell cycle organisation > mitosis and meiosis > metaphase to anaphase transition > Anaphase-Promoting Complex/Cyclosome (APC/C)-dependent ubiquitination > regulatory protein (OSD1/UVI4) (1):
LOC109725820
